Starch and sucrose metabolism in Klebsiella pneumoniae ERR2221297
Subsystem of AGORA2 Klebsiella pneumoniae ERR2221297, a genome-scale metabolic model of Klebsiella pneumoniae ERR2221297, version 2.01. It holds 22 reactions and 21 genes.
Reactions are grouped by the subsystem they have in other AGORA2 strains.

1. 1,4-beta-D-Glucan glucohydrolase (BGLA), EC 3.2.1.21
   cellobiose + Water → 2 D-glucose  (cytoplasm)
   Genes: ERR2221297.contigs.RAST.CDS.3448 or ERR2221297.contigs.RAST.CDS.5417 or ERR2221297.contigs.RAST.CDS.3259

2. beta-glucosidase (methyl-alpha-D-glucoside) (MADGBG), EC 3.2.1.21
   Water + alpha-Methyl-D-glucoside ⇌ D-glucose + methanol  (cytoplasm)
   Genes: ERR2221297.contigs.RAST.CDS.3448 or ERR2221297.contigs.RAST.CDS.5417 or ERR2221297.contigs.RAST.CDS.3259

3. beta-glucosidase (MBDGBG), EC 3.2.1.21
   Water + beta-Methylglucoside ⇌ D-glucose + methanol  (cytoplasm)
   Genes: ERR2221297.contigs.RAST.CDS.3448 or ERR2221297.contigs.RAST.CDS.5417 or ERR2221297.contigs.RAST.CDS.3259

4. beta-fructofuranosidase (FFSD), EC 3.2.1.26
   Water + Sucrose 6-phosphate → D-Fructose + D-Glucose 6-phosphate  (cytoplasm)

5. alpha,alpha-trehalose-phosphate synthase (UDP-forming) (TRE6PS), EC 2.4.1.15
   D-Glucose 6-phosphate + UDPglucose → proton + alpha,alpha-Trehalose 6-phosphate + UDP  (cytoplasm)
   Genes: ERR2221297.contigs.RAST.CDS.4925

6. trehalose-6-phosphate hydrolase (TRE6PH), EC 3.2.1.93
   Water + alpha,alpha-Trehalose 6-phosphate → D-Glucose 6-phosphate + D-glucose  (cytoplasm)
   Genes: ERR2221297.contigs.RAST.CDS.602

7. trehalose-phosphatase (TRE6PP), EC 3.1.3.12
   Water + alpha,alpha-Trehalose 6-phosphate → hydrogenphosphate + Trehalose  (cytoplasm)
   Genes: ERR2221297.contigs.RAST.CDS.4924

8. maltose trehalose isomerase (MTI), EC 5.4.99.16
   Trehalose ⇌ Maltose  (cytoplasm)
   Genes: ERR2221297.contigs.RAST.CDS.5559

9. Amylomaltase (maltotriose) (AMALT1), EC 2.4.1.25
   Maltose + maltotriose → D-glucose + Maltotetraose  (cytoplasm)
   Genes: ERR2221297.contigs.RAST.CDS.4440

10. Amylomaltase (maltotetraose) (AMALT2), EC 2.4.1.25
   Maltose + Maltotetraose → D-glucose + maltopentaose  (cytoplasm)
   Genes: ERR2221297.contigs.RAST.CDS.4440

11. Amylomaltase (maltopentaose) (AMALT3), EC 2.4.1.25
   Maltose + maltopentaose → D-glucose + Maltohexaose  (cytoplasm)
   Genes: ERR2221297.contigs.RAST.CDS.4440

12. Amylomaltase (maltohexaose) (AMALT4), EC 2.4.1.25
   Maltose + Maltohexaose → D-glucose + maltoheptaose  (cytoplasm)
   Genes: ERR2221297.contigs.RAST.CDS.4440

13. Maltodextrin phosphorylase (maltoheptaose) (MLTP3), EC 2.4.1.1
   maltoheptaose + hydrogenphosphate ⇌ D-Glucose 1-phosphate + Maltohexaose  (cytoplasm)
   Genes: ERR2221297.contigs.RAST.CDS.4439

14. Maltodextrin phosphorylase (maltopentaose) (MLTP1), EC 2.4.1.1
   maltopentaose + hydrogenphosphate ⇌ D-Glucose 1-phosphate + Maltotetraose  (cytoplasm)
   Genes: ERR2221297.contigs.RAST.CDS.4439

15. Maltodextrin phosphorylase (maltohexaose) (MLTP2), EC 2.4.1.1
   Maltohexaose + hydrogenphosphate ⇌ D-Glucose 1-phosphate + maltopentaose  (cytoplasm)
   Genes: ERR2221297.contigs.RAST.CDS.4439

16. Alpha-Glucosidase (MALT), EC 3.2.1.20
   Water + Maltose → 2 D-glucose  (cytoplasm)
   Genes: ERR2221297.contigs.RAST.CDS.2663 or ERR2221297.contigs.RAST.CDS.4729

17. maltose O-acetyltransferase (MALTATr), EC 2.3.1.79
   Acetyl-CoA + Maltose ⇌ Acetyl-maltose + Coenzyme A  (cytoplasm)
   Genes: ERR2221297.contigs.RAST.CDS.4630

18. Alpha, Alpha-Trehalase (TREH), EC 3.2.1.28
   Water + Trehalose → 2 D-glucose  (cytoplasm)
   Genes: ERR2221297.contigs.RAST.CDS.5025 or ERR2221297.contigs.RAST.CDS.4347

19. glycogen synthase (ADPGlc) (GLCS1), EC 2.4.1.21
   ADP alpha-D-glucoside(2-) → ADP + Glycogen + proton  (cytoplasm)
   Genes: ERR2221297.contigs.RAST.CDS.4430

20. glycogen phosphorylase (GLCP)
   Glycogen + hydrogenphosphate → D-Glucose 1-phosphate  (cytoplasm)
   Genes: ERR2221297.contigs.RAST.CDS.4439 or ERR2221297.contigs.RAST.CDS.4431 or ERR2221297.contigs.RAST.CDS.2812

21. maltose-6-phosphate hydrolase (MALT6PH), EC 3.2.1.122
   Water + Maltose 6-phosphate → D-Glucose 6-phosphate + D-glucose  (cytoplasm)
   Genes: ERR2221297.contigs.RAST.CDS.5737 or ERR2221297.contigs.RAST.CDS.1181 or ERR2221297.contigs.RAST.CDS.4189

22. UDPglucose Pyrophosphohydrolase (UDPGP), EC 3.6.1.45, 3.6.1.8, 3.6.1.9
   Water + UDPglucose → D-Glucose 1-phosphate + 2 proton + UMP  (cytoplasm)
   Genes: ERR2221297.contigs.RAST.CDS.4609

Genes: ERR2221297.contigs.RAST.CDS.4440, ERR2221297.contigs.RAST.CDS.3448, ERR2221297.contigs.RAST.CDS.5417, ERR2221297.contigs.RAST.CDS.3259, ERR2221297.contigs.RAST.CDS.4439, ERR2221297.contigs.RAST.CDS.4431, ERR2221297.contigs.RAST.CDS.2812, ERR2221297.contigs.RAST.CDS.4430, ERR2221297.contigs.RAST.CDS.2663, ERR2221297.contigs.RAST.CDS.4729, ERR2221297.contigs.RAST.CDS.5737, ERR2221297.contigs.RAST.CDS.1181, ERR2221297.contigs.RAST.CDS.4189, ERR2221297.contigs.RAST.CDS.4630, ERR2221297.contigs.RAST.CDS.5559, ERR2221297.contigs.RAST.CDS.602, ERR2221297.contigs.RAST.CDS.4924, ERR2221297.contigs.RAST.CDS.4925, ERR2221297.contigs.RAST.CDS.5025, ERR2221297.contigs.RAST.CDS.4347, ERR2221297.contigs.RAST.CDS.4609